EMBL GEMs Demequina lutea NBRC 106155: Galactose metabolism
Organism: Demequina lutea NBRC 106155
4 reactions and 1 gene.
The model file names no subsystems; reactions are grouped by the subsystem or pathway that their identifiers have in BiGG, VMH, KEGG or MetaCyc, so a group may be only a fragment of its pathway.

1. Galactose 1 phosphate uridylyltransferase, EC 2.7.7.64
   Alpha-D-Galactose 1-phosphate + H+ + UTP <-> Diphosphate + UDPgalactose  (cytosol)

2. Raffinose galactohydrolase, EC 3.2.1.22
   H2O + Raffinose -> D-Galactose + Sucrose  (cytosol)
   Genes: WP_062075999.1

3. Beta-glucuronidase (tryptophanyl)
   H2O + Tryptophanyl-beta-D-glucuronide -> D-Glucuronate + H+ + L-Tryptophan  (cytosol)

4. Glucuronosyltransferase (tryptophanyl)
   L-Tryptophan + UDP-D-glucuronate <-> UDP + Tryptophanyl-beta-D-glucuronide  (cytosol)